Organism: Chenopodium quinoa
Source: MapMan bin assignment (PLAZA 5.0)

Genes assigned to this bin (1):
- LOC110688233 (DNA-directed RNA polymerases I, II, and III subunit RPABC5)

MapMan bin: RNA biosynthesis > DNA-dependent RNA polymerase (Pol) complexes > Pol I-V shared regulatory components > subunit 10
Identifier: 15.1.6.8
Parent bin: RNA biosynthesis > DNA-dependent RNA polymerase (Pol) complexes > Pol I-V shared regulatory components
